Methylglyoxal degradation in Pseudidiomarina atlantica

Class: Secondary metabolite metabolism. Proteins placed by automatic annotation (unreviewed entries).

Sub-pathway: (R)-lactate from methylglyoxal
Step 1 of 2: lactoylglutathione lyase (EC 4.4.1.5). Genes: IDAT_07290 (A0A094ILI2)
  (R)-S-lactoylglutathione = methylglyoxal + glutathione [RHEA:19069]
Step 2 of 2: hydroxyacylglutathione hydrolase (EC 3.1.2.6). Genes: gloB (IDAT_06475, A0A094IP28)
  an S-(2-hydroxyacyl)glutathione + H2O = a 2-hydroxy carboxylate + glutathione + H(+) [RHEA:21864]
